Cell wall organisation > pectin > homogalacturonan > biosynthesis > methyltransferase (CGR)
Helianthus annuus, MapMan bin assignment (PLAZA 5.0)

Identifier: 21.3.1.1.3
Parent bin: Cell wall organisation > pectin > homogalacturonan > biosynthesis

Genes assigned to this bin (7):
- HanXRQChr12g0377001
- HanXRQChr15g0495671
- HanXRQChr09g0262041
- HanXRQChr10g0319881
- HanXRQChr11g0323591
- HanXRQChr03g0073901
- HanXRQChr14g0447721
